A KEGG organism pathway
Organism: Paraconexibacter antarcticus (Prokaryotes > Bacteria > Actinomycetota > Paraconexibacter)
Projected from a reference pathway through KEGG orthologs, so not all of it need apply to this organism.

Reaction sequence 1:
(1) Nitrate => Nitrite. Nitrite + H2O + 2 Oxidized ferredoxin <=> Nitrate + 2 Reduced ferredoxin (R00791, EC 1.7.7.2). Catalysed by ferredoxin-nitrate reductase: NBH00_03565. Alternatively: Nitrite + Acceptor + H2O <=> Nitrate + Reduced acceptor (R00798, EC 1.7.99.-). Catalysed by nitrate reductase gamma subunit: narI (NBH00_12050).
(2) Nitrite => Ammonia. Ammonia + 2 H2O + 6 Oxidized ferredoxin <=> Nitrite + 6 Reduced ferredoxin + 6 H+ (R00790, EC 1.7.7.1). Catalysed by ferredoxin-nitrite reductase: NBH00_01970. Alternatively: Ammonia + 3 NAD+ + 2 H2O <=> Nitrite + 3 NADH + 3 H+ (R00787, EC 1.7.1.4). Catalysed by nitrite reductase [NAD(P)H] small subunit: NBH00_03560; nitrite reductase [NAD(P)H] large subunit: nirB (NBH00_03555). Alternatively: Ammonia + 3 NADP+ + 2 H2O <=> Nitrite + 3 NADPH + 3 H+ (R00789, EC 1.7.1.4). Catalysed by nitrite reductase [NAD(P)H] small subunit: NBH00_03560; nitrite reductase [NAD(P)H] large subunit: nirB.

Further reactions:
Nitrate => Nitrite. Nitrate + Hydroquinone <=> Nitrite + Quinone + H2O (R09497, EC 1.7.5.1). Catalysed by nitrate reductase gamma subunit: narI.
Ammonia => L-Glutamine. ATP + L-Glutamate + Ammonia <=> ADP + Orthophosphate + L-Glutamine (R00253, EC 6.3.1.2). Catalysed by glutamine synthetase: NBH00_05880, NBH00_10425, NBH00_12110.
L-Glutamate <=> Ammonia. L-Glutamate + NAD+ + H2O <=> 2-Oxoglutarate + Ammonia + NADH + H+ (R00243, EC 1.4.1.3). Catalysed by glutamate dehydrogenase (NAD(P)+): NBH00_00775, NBH00_07220.
L-Glutamate <=> Ammonia. L-Glutamate + NADP+ + H2O <=> 2-Oxoglutarate + Ammonia + NADPH + H+ (R00248, EC 1.4.1.13, 1.4.1.3). Catalysed by glutamate dehydrogenase (NAD(P)+): NBH00_00775, NBH00_07220; glutamate synthase (NADPH) large chain: gltB (NBH00_10310); glutamate synthase (NADPH) small chain: NBH00_10315.
L-Glutamine => L-Glutamate. 2 L-Glutamate + NADP+ <=> L-Glutamine + 2-Oxoglutarate + NADPH + H+ (R00114, EC 1.4.1.13). Catalysed by glutamate synthase (NADPH) large chain: gltB; glutamate synthase (NADPH) small chain: NBH00_10315.
CO2 => HCO3-. HCO3- + H+ <=> CO2 + H2O (R10092, EC 4.2.1.1). Catalysed by carbonic anhydrase: NBH00_06830.

Other genes on the map:
NBH00_01060: MFS transporter [K02575]
NBH00_12040: MFS transporter [K02575]

The pathway described above: Nitrogen metabolism - Paraconexibacter antarcticus
KEGG pathway parn00910
Class: Metabolism > Energy metabolism

Modules complete in this genome:
Assimilatory nitrate reduction, nitrate => ammonia (M00531)
